Phosphatidylinositol signaling pathway in Thraustotheca clavata

Class: Signal transduction. Proteins placed by automatic annotation (unreviewed entries).

Other members. Genes: THRCLA_11764 (A0A1V9Y6T0)
